Organism: Xenorhabdus stockiae. Proteins placed by automatic annotation (unreviewed entries).

Sub-pathway: S-adenosylmethioninamine from S-adenosyl-L-methionine
Step 1 of 1: adenosylmethionine decarboxylase (EC 4.1.1.50). Genes: speD (Xsto_02496, A0A2D0KNC2)
  S-adenosyl-L-methionine + H(+) = S-adenosyl 3-(methylsulfanyl)propylamine + CO2 [RHEA:15981]

Pathway: S-adenosylmethioninamine biosynthesis (amine and polyamine biosynthesis) in Xenorhabdus stockiae.
